MapMan bin: External stimuli response > gravity
Species: Selaginella moellendorffii
Database: MapMan bin assignment (PLAZA 5.0)
Identifier: 26.3
Parent bin: External stimuli response
Child terms with annotated genes: External stimuli response > gravity > sensing and signalling (7)

External stimuli response > gravity > sensing and signalling (7):
- SMO118G0435
- SMO145G0229
- SMO197G0031
- SMO298G0011
- SMO347G0264
- SMO351G0478
- SMO358G0093
